Pathway: Riboflavin metabolism - Aurantiacibacter gangjinensis
KEGG pathway egn00740
Organism: Aurantiacibacter gangjinensis (Prokaryotes > Bacteria > Alphaproteobacteria > Aurantiacibacter)
Genes are placed on KEGG's reference pathway by orthology. The organism may not use every step.
Class: Metabolism > Metabolism of cofactors and vitamins

Riboflavin biosynthesis, plants and bacteria, GTP => riboflavin/FMN/FAD (module M00125, partly present)
1. GTP => 2,5-Diamino-6-(5-phospho-D-ribosylamino)pyrimidin-4(3H)-one. GTP + 4 H2O <=> Formate + 2,5-Diamino-6-(5-phospho-D-ribosylamino)pyrimidin-4(3H)-one + 2 Orthophosphate (R00425, EC 3.5.4.25). Catalysed by GTP cyclohydrolase II: BMF35_a0462; 3,4-dihydroxy 2-butanone 4-phosphate synthase / GTP cyclohydrolase II: BMF35_a1845.
2. 2,5-Diamino-6-(5-phospho-D-ribosylamino)pyrimidin-4(3H)-one => 5-Amino-6-(5'-phosphoribosylamino)uracil. 2,5-Diamino-6-(5-phospho-D-ribosylamino)pyrimidin-4(3H)-one + H2O <=> 5-Amino-6-(5'-phosphoribosylamino)uracil + Ammonia (R03459, EC 3.5.4.26). Catalysed by diaminohydroxyphosphoribosylaminopyrimidine deaminase / 5-amino-6-(5-phosphoribosylamino)uracil reductase: BMF35_a1076.
3. 5-Amino-6-(5'-phosphoribosylamino)uracil => 5-Amino-6-(5'-phospho-D-ribitylamino)uracil. 5-Amino-6-(5'-phospho-D-ribitylamino)uracil + NADP+ <=> 5-Amino-6-(5'-phosphoribosylamino)uracil + NADPH + H+ (R03458, EC 1.1.1.193). Catalysed by diaminohydroxyphosphoribosylaminopyrimidine deaminase / 5-amino-6-(5-phosphoribosylamino)uracil reductase: BMF35_a1076.
4. 5-Amino-6-(5'-phospho-D-ribitylamino)uracil => 5-Amino-6-(1-D-ribitylamino)uracil. Reaction R07280. No gene is listed for this step.
5. New starting compound: D-Ribulose 5-phosphate => L-3,4-Dihydroxybutan-2-one 4-phosphate. D-Ribulose 5-phosphate <=> L-3,4-Dihydroxybutan-2-one 4-phosphate + Formate (R07281, EC 4.1.99.12). Catalysed by 3,4-dihydroxy 2-butanone 4-phosphate synthase / GTP cyclohydrolase II: BMF35_a1845.
6. 5-Amino-6-(1-D-ribitylamino)uracil + L-3,4-Dihydroxybutan-2-one 4-phosphate => 6,7-Dimethyl-8-(D-ribityl)lumazine. 5-Amino-6-(1-D-ribitylamino)uracil + L-3,4-Dihydroxybutan-2-one 4-phosphate <=> 6,7-Dimethyl-8-(D-ribityl)lumazine + 2 H2O + Orthophosphate (R04457, EC 2.5.1.78). Catalysed by 6,7-dimethyl-8-ribityllumazine synthase: BMF35_a1844.
7. 6,7-Dimethyl-8-(D-ribityl)lumazine => Riboflavin. 2 6,7-Dimethyl-8-(D-ribityl)lumazine <=> Riboflavin + 5-Amino-6-(1-D-ribitylamino)uracil (R00066, EC 2.5.1.9). Catalysed by riboflavin synthase: BMF35_a1075.
8. Riboflavin => FMN. ATP + Riboflavin <=> ADP + FMN (R00549, EC 2.7.1.26). Catalysed by riboflavin kinase / FMN adenylyltransferase: BMF35_a0761.
9. FMN => FAD. ATP + FMN <=> Diphosphate + FAD (R00161, EC 2.7.7.2). Catalysed by riboflavin kinase / FMN adenylyltransferase: BMF35_a0761.

Further reactions
- Dimethylallyl diphosphate => Dimethylallyl phosphate. Dimethylallyl diphosphate + H2O <=> Dimethylallyl phosphate + Orthophosphate (R12896, EC 3.6.1.-). Catalysed by ADP-ribose diphosphatase: BMF35_a0024.
